RNA processing > RNA surveillance > exosome complex > EXO9 core complex > component RRP43
Brachypodium distachyon, MapMan bin assignment (PLAZA 5.0)

Identifier: 16.4.1.1.4
Parent bin: RNA processing > RNA surveillance > exosome complex > EXO9 core complex

Genes assigned to this bin (1):
- LOC100834643 (exosome complex component RRP43)
